Organism: Citrus clementina
Source: MapMan bin assignment (PLAZA 5.0)

Genes assigned to this bin (2):
- Ciclev10003598m.g
- LOC18040193 (methionine S-methyltransferase)

MapMan bin: Amino acid metabolism > biosynthesis > aspartate family > aspartate-derived amino acids > methionine > S-methylmethionine cycle > methionine S-methyltransferase
Identifier: 4.1.2.2.6.3.2
Parent bin: Amino acid metabolism > biosynthesis > aspartate family > aspartate-derived amino acids > methionine > S-methylmethionine cycle
